Lipoprotein biosynthesis (diacylglyceryl transfer) in Pelagovum pacificum

Class: Protein modification. Proteins placed by automatic annotation (unreviewed entries).

Member: phosphatidylglycerol--prolipoprotein diacylglyceryl transferase (EC 2.5.1.145). Genes: lgt (FHY64_07385, A0A5C5GE91)
  L-cysteinyl-[prolipoprotein] + a 1,2-diacyl-sn-glycero-3-phospho-(1'-sn-glycerol) = an S-1,2-diacyl-sn-glyceryl-L-cysteinyl-[prolipoprotein] + sn-glycerol 1-phosphate + H(+) [RHEA:56712]
